Vitamin B6 metabolism in Acinetobacter nosocomialis WC 487
Subsystem of AGORA2 Acinetobacter nosocomialis WC 487, a genome-scale metabolic model of Acinetobacter nosocomialis WC 487, version 2.01. It holds 10 reactions and 9 genes.

- D-Erythrose 4-phosphate + Water + Nicotinamide adenine dinucleotide <-> 4-Phospho-D-erythronate + 2 proton + Nicotinamide adenine dinucleotide - reduced in the cytosol. Erythrose 4-phosphate dehydrogenase (EC 1.2.1.72), encoded by 903917.3.2090.peg.
- 4-Phospho-D-erythronate + Nicotinamide adenine dinucleotide <-> proton + Nicotinamide adenine dinucleotide - reduced + 2-Oxo-3-hydroxy-4-phosphobutanoate in the cytosol. Erythronate 4-phosphate (4per) dehydrogenase (EC 1.1.1.290), encoded by 903917.3.1464_3.peg or 903917.3.3608_4.peg.
- L-glutamate + 2-Oxo-3-hydroxy-4-phosphobutanoate <-> 2-Oxoglutarate + O-Phospho-4-hydroxy-L-threonine in the cytosol. O-Phospho-4-hydroxy-L-threonine:2-oxoglutarate aminotransferase (EC 2.6.1.52), encoded by 903917.3.1435.peg.
- Water + O-Phospho-4-hydroxy-L-threonine -> 4-Hydroxy-L-threonine + hydrogenphosphate in the cytosol. 4-Hydroxy-L-threonine synthase (EC 4.2.3.1), encoded by Acinetobacter_nosocomialis_WC_487__.RAST.CDS.3981.
- Nicotinamide adenine dinucleotide + O-Phospho-4-hydroxy-L-threonine <-> 2-Amino-3-oxo-4-phosphonooxybutyrate + proton + Nicotinamide adenine dinucleotide - reduced in the cytosol. NAD-dependent threonine 4-phosphate dehydrogenase (EC 1.1.1.262), encoded by 903917.3.688_6.peg.
- 3-Amino-2-oxopropyl phosphate + 1-deoxy-D-xylulose 5-phosphate -> 2 Water + proton + Pyridoxine 5-phosphate + hydrogenphosphate in the cytosol. pyridoxine 5-phosphate synthase (EC 2.6.99.2), encoded by 903917.3.1363.peg.
- O2 + Pyridoxine 5-phosphate -> Hydrogen peroxide + Pyridoxal 5-phosphate in the cytosol. Pyridoxine 5-Phosphate Oxidase (EC 1.4.3.5), encoded by 903917.3.3764.peg.
- Nicotinamide adenine dinucleotide + Pyridoxine 5-phosphate -> proton + Nicotinamide adenine dinucleotide - reduced + Pyridoxal 5-phosphate in the cytosol. pyridoxine 5-phosphate oxidase (anaerboic (EC 1.4.3.5), no gene assigned.
- Glyceraldehyde 3-phosphate + L-glutamine + D-ribulose 5-phosphate(2-) -> L-glutamate + 3 Water + proton + hydrogenphosphate + Pyridoxal 5-phosphate in the cytosol. Pyridoxine biosynthesis glutamine amidotransferase (EC 2.4.2.-), no gene assigned.
- Water + O2 + Pyridoxamine 5-phosphate -> Hydrogen peroxide + Ammonium + Pyridoxal 5-phosphate in the cytosol. Pyridoxamine 5-Phosphate Oxidase (EC 1.4.3.5), encoded by Acinetobacter_nosocomialis_WC_487__.RAST.CDS.3897.